Phenylacetate degradation in Actinophytocola algeriensis

Class: Aromatic compound metabolism. Proteins placed by automatic annotation (unreviewed entries).

Member: phenylacetate--CoA ligase (EC 6.2.1.30). Genes: FHR82_003675 (A0A7W7Q5Z3)
  2-phenylacetate + ATP + CoA = phenylacetyl-CoA + AMP + diphosphate [RHEA:20956]
